A KEGG organism pathway
Organism: Rhodospirillum rubrum ATCC 11170 (Prokaryotes > Bacteria > Alphaproteobacteria > Rhodospirillum)
Derived from the reference map by orthology, which does not show that the pathway is active here.

[Reaction sequence 1]
1) Sedoheptulose 7-phosphate <=> D-glycero-beta-D-manno-Heptose 7-phosphate (R05645, EC 5.3.1.28). Catalysed by D-sedoheptulose 7-phosphate isomerase: Rru_A2605.
2) D-glycero-beta-D-manno-Heptose 7-phosphate => D-glycero-beta-D-manno-Heptose 1,7-bisphosphate. ATP + D-glycero-beta-D-manno-Heptose 7-phosphate <=> ADP + D-glycero-beta-D-manno-Heptose 1,7-bisphosphate (R05646, EC 2.7.1.167). Catalysed by D-beta-D-heptose 7-phosphate kinase / D-beta-D-heptose 1-phosphate adenosyltransferase: Rru_A0123.
3) D-glycero-beta-D-manno-Heptose 1,7-bisphosphate => D-glycero-beta-D-manno-Heptose 1-phosphate. D-glycero-beta-D-manno-Heptose 1,7-bisphosphate + H2O <=> D-glycero-beta-D-manno-Heptose 1-phosphate + Orthophosphate (R05647, EC 3.1.3.82). Catalysed by D-glycero-D-manno-heptose 1,7-bisphosphate phosphatase: Rru_A3564.
4) D-glycero-beta-D-manno-Heptose 1-phosphate => ADP-D-glycero-beta-D-manno-heptose. ATP + D-glycero-beta-D-manno-Heptose 1-phosphate <=> Diphosphate + ADP-D-glycero-beta-D-manno-heptose (R05644, EC 2.7.7.70). Catalysed by D-beta-D-heptose 7-phosphate kinase / D-beta-D-heptose 1-phosphate adenosyltransferase: Rru_A0123.
5) ADP-D-glycero-beta-D-manno-heptose <=> ADP-L-glycero-beta-D-manno-heptose (R05176, EC 5.1.3.20). Catalysed by ADP-L-glycero-D-manno-heptose 6-epimerase: Rru_A3278.

[Reaction sequence 2]
1) D-Glucose 1-phosphate => dTDP-glucose. dTTP + D-Glucose 1-phosphate <=> Diphosphate + dTDP-glucose (R02328, EC 2.7.7.24). Catalysed by glucose-1-phosphate thymidylyltransferase: Rru_B0048.
2) dTDP-glucose => dTDP-4-oxo-6-deoxy-D-glucose. dTDP-glucose <=> dTDP-4-oxo-6-deoxy-D-glucose + H2O (R06513, EC 4.2.1.46). Catalysed by dTDP-glucose 4,6-dehydratase: Rru_B0050.
3) dTDP-4-oxo-6-deoxy-D-glucose <=> dTDP-4-dehydro-beta-L-rhamnose (R06514, EC 5.1.3.13). Catalysed by dTDP-4-dehydrorhamnose 3,5-epimerase: Rru_B0038.
4) dTDP-4-dehydro-beta-L-rhamnose => dTDP-L-rhamnose. dTDP-L-rhamnose + NADP+ <=> dTDP-4-dehydro-beta-L-rhamnose + NADPH + H+ (R02777, EC 1.1.1.133). Catalysed by dTDP-4-dehydrorhamnose reductase: Rru_A2734, Rru_B0049.

[Reaction sequence 3]
1) GDP-mannose => GDP-4-dehydro-6-deoxy-D-mannose. GDP-mannose <=> GDP-4-dehydro-6-deoxy-D-mannose + H2O (R00888, EC 4.2.1.47). Catalysed by GDPmannose 4,6-dehydratase: Rru_A0253, Rru_B0047.
2) GDP-4-dehydro-6-deoxy-D-mannose => GDP-L-fucose. GDP-L-fucose + NADP+ <=> GDP-4-dehydro-6-deoxy-D-mannose + NADPH + H+ (R05692, EC 1.1.1.271). Catalysed by GDP-L-fucose synthase: Rru_A0254.

[Reaction sequence 4 (genes listed for only part of it)]
1) D-Ribulose 5-phosphate <=> D-Arabinose 5-phosphate. D-Arabinose 5-phosphate <=> D-Ribulose 5-phosphate (R01530, EC 5.3.1.13). Catalysed by arabinose-5-phosphate isomerase: Rru_A0014.
2) D-Arabinose 5-phosphate => 3-Deoxy-D-manno-octulosonate 8-phosphate. 3-Deoxy-D-manno-octulosonate 8-phosphate + Orthophosphate <=> Phosphoenolpyruvate + D-Arabinose 5-phosphate + H2O (R03254, EC 2.5.1.55). Catalysed by 2-dehydro-3-deoxyphosphooctonate aldolase (KDO 8-P synthase): Rru_A1886.
3) 3-Deoxy-D-manno-octulosonate 8-phosphate => 3-Deoxy-D-manno-octulosonate. Reaction R03350. No gene is listed for this step.
4) 3-Deoxy-D-manno-octulosonate => CMP-3-deoxy-D-manno-octulosonate. CTP + 3-Deoxy-D-manno-octulosonate <=> Diphosphate + CMP-3-deoxy-D-manno-octulosonate (R03351, EC 2.7.7.38). Catalysed by 3-deoxy-manno-octulosonate cytidylyltransferase (CMP-KDO synthetase): Rru_A3163.

[Reaction sequence 5 (genes listed for only part of it)]
1) Sedoheptulose 7-phosphate <=> D-glycero-alpha-D-manno-Heptose 7-phosphate (R09769, EC 5.3.1.28). Catalysed by D-sedoheptulose 7-phosphate isomerase: Rru_A2605.
2) D-glycero-alpha-D-manno-Heptose 7-phosphate => D-glycero-alpha-D-manno-Heptose 1,7-bisphosphate. Reaction R09770. No gene is listed for this step.
3) D-glycero-alpha-D-manno-Heptose 1,7-bisphosphate => D-glycero-alpha-D-manno-Heptose 1-phosphate. D-glycero-alpha-D-manno-Heptose 1,7-bisphosphate + H2O <=> D-glycero-alpha-D-manno-Heptose 1-phosphate + Orthophosphate (R09771, EC 3.1.3.83). Catalysed by D-glycero-D-manno-heptose 1,7-bisphosphate phosphatase: Rru_A3564.
4) D-glycero-alpha-D-manno-Heptose 1-phosphate => GDP-D-glycero-alpha-D-manno-heptose. Reaction R09772. No gene is listed for this step.

[Further reactions]
* UDP-glucose => UDP-glucuronate. UDP-glucose + H2O + 2 NAD+ <=> UDP-glucuronate + 2 NADH + 2 H+ (R00286, EC 1.1.1.22). Catalysed by UDPglucose 6-dehydrogenase: Rru_A2116.
* UDP-N-acetyl-alpha-D-glucosamine <=> UDP-N-acetyl-D-mannosamine (R00420, EC 5.1.3.14). Catalysed by UDP-N-acetylglucosamine 2-epimerase (non-hydrolysing): Rru_A1493, Rru_A2740.
* D-Mannose 1-phosphate <=> GDP-mannose. GTP + D-Mannose 1-phosphate <=> Diphosphate + GDP-mannose (R00885, EC 2.7.7.13). Catalysed by mannose-1-phosphate guanylyltransferase / mannose-6-phosphate isomerase: Rru_B0046.
* D-Glucose 1-phosphate <=> UDP-glucose. UTP + D-Glucose 1-phosphate <=> Diphosphate + UDP-glucose (R00289, EC 2.7.7.9). Catalysed by UTP--glucose-1-phosphate uridylyltransferase: Rru_A2117.
* N-Acetyl-alpha-D-glucosamine 1-phosphate => UDP-N-acetyl-alpha-D-glucosamine. UTP + N-Acetyl-alpha-D-glucosamine 1-phosphate <=> Diphosphate + UDP-N-acetyl-alpha-D-glucosamine (R00416, EC 2.7.7.23). Catalysed by bifunctional UDP-N-acetylglucosamine pyrophosphorylase / glucosamine-1-phosphate N-acetyltransferase: Rru_A3030.

This pathway is O-Antigen nucleotide sugar biosynthesis - Rhodospirillum rubrum ATCC 11170.
KEGG pathway rru00541
Class: Metabolism > Glycan biosynthesis and metabolism

[Modules complete in this genome]
* ADP-LDmanHep biosynthesis, sedoheptulose-7P => ADP-LDmanHep (M00064)
* dTDP-L-Rha biosynthesis, Glc-1P => dTDP-L-Rha (M00793)
* GDP-L-Fuc biosynthesis, GDP-Man => GDP-L-Fuc (M01016)
